Type V secretion system in Kinneretia DAIF2

Genome GCF_015624425.1 (Betaproteobacteria); 2 of 4 orthologous groups present.

- FhaC, Two-partner (type Vb) secretion system  protein, HlyB/FhaC/ShlB/HecB family (COG2831): G8A07_RS00120 (WP_195795129.1, 553 aa), G8A07_RS09165 (WP_195796711.1, 578 aa), G8A07_RS11430 (WP_249937305.1, 577 aa), G8A07_RS12345 (WP_195797274.1, 564 aa), G8A07_RS19300 (WP_195793611.1, 688 aa)
- TamB, Autotransporter translocation and assembly protein TamB (COG2911): G8A07_RS11435 (WP_195797109.1, 4913 aa), G8A07_RS20340 (WP_195793789.1, 1386 aa)
Not found in this genome: Hia (COG5295), EstA (COG5571)
